Vibrio_splendidus_S51_bc46_testmultiplegenomes (TheMEMOLab/SalmonMicrobialGenomeAtlas_SMGA): Nucleotide salvage pathway
Organism: Vibrio splendidus
4 reactions and 4 genes.

1. Adenine Phosphoribosyltransferase, EC 2.4.2.7, 2.4.2.8
   Adenine + 5-Phospho-alpha-D-ribose 1-diphosphate => AMP + Diphosphate  (cytosol)
   Genes: Vibrio_splendidus_S51_bc46__testmultiplegenomes.RAST.CDS.2260

2. Guanine Phosphoribosyltransferase, EC 2.4.2.22, 2.4.2.7, 2.4.2.8
   Guanine + 5-Phospho-alpha-D-ribose 1-diphosphate => GMP + Diphosphate  (cytosol)
   Genes: Vibrio_splendidus_S51_bc46__testmultiplegenomes.RAST.CDS.2639 or Vibrio_splendidus_S51_bc46__testmultiplegenomes.RAST.CDS.2496

3. Hypoxanthine Phosphoribosyltransferase (Hypoxanthine), EC 2.4.2.8
   Hypoxanthine + 5-Phospho-alpha-D-ribose 1-diphosphate => IMP + Diphosphate  (cytosol)
   Genes: Vibrio_splendidus_S51_bc46__testmultiplegenomes.RAST.CDS.2639

4. uracil phosphoribosyltransferase, EC 2.4.2.9
   5-Phospho-alpha-D-ribose 1-diphosphate + uracil => Diphosphate + UMP  (cytosol)
   Genes: Vibrio_splendidus_S51_bc46__testmultiplegenomes.RAST.CDS.2392